# Arginine and proline metabolism - Franconibacter pulveris
KEGG pathway fpul00330
Organism: Franconibacter pulveris (Prokaryotes > Bacteria > Enterobacteria > Franconibacter)
The steps and any description are KEGG's general ones. This genome's genes are matched to them by orthology.
Class: Metabolism > Amino acid metabolism

[GABA biosynthesis, prokaryotes, putrescine => GABA (module M00136, complete in this genome)]
1. Putrescine => gamma-L-Glutamylputrescine. ATP + L-Glutamate + Putrescine <=> ADP + Orthophosphate + gamma-L-Glutamylputrescine (R07414, EC 6.3.1.11). Catalysed by gamma-glutamylputrescine synthase: ACBV55_11075, ACBV55_13000.
2. gamma-L-Glutamylputrescine => gamma-Glutamyl-gamma-aminobutyraldehyde. gamma-L-Glutamylputrescine + H2O + Oxygen <=> gamma-Glutamyl-gamma-aminobutyraldehyde + Ammonia + Hydrogen peroxide (R07415, EC 1.4.3.-). Catalysed by gamma-glutamylputrescine oxidase: ACBV55_13020.
3. gamma-Glutamyl-gamma-aminobutyraldehyde => 4-(L-gamma-Glutamylamino)butanoate. gamma-Glutamyl-gamma-aminobutyraldehyde + NAD+ + H2O <=> 4-(L-gamma-Glutamylamino)butanoate + NADH + H+ (R07417, EC 1.2.1.99). Catalysed by 4-(gamma-glutamylamino)butanal dehydrogenase: puuC (ACBV55_13015). Alternatively: gamma-Glutamyl-gamma-aminobutyraldehyde + NADP+ + H2O <=> 4-(L-gamma-Glutamylamino)butanoate + NADPH + H+ (R07418, EC 1.2.1.99). Catalysed by 4-(gamma-glutamylamino)butanal dehydrogenase: puuC.
4. 4-(L-gamma-Glutamylamino)butanoate => 4-Aminobutanoate. 4-(L-gamma-Glutamylamino)butanoate + H2O <=> 4-Aminobutanoate + L-Glutamate (R07419, EC 3.5.1.94). Catalysed by gamma-glutamyl-gamma-aminobutyrate hydrolase: puuD (ACBV55_13005).

[Arginine succinyltransferase pathway, arginine => glutamate (module M00879, complete in this genome)]
1. L-Arginine => N2-Succinyl-L-arginine. Succinyl-CoA + L-Arginine <=> CoA + N2-Succinyl-L-arginine (R00832, EC 2.3.1.109). Catalysed by arginine N-succinyltransferase: astA (ACBV55_13315).
2. N2-Succinyl-L-arginine => N2-Succinyl-L-ornithine. N2-Succinyl-L-arginine + 2 H2O <=> N2-Succinyl-L-ornithine + CO2 + 2 Ammonia (R04189, EC 3.5.3.23). Catalysed by succinylarginine dihydrolase: astB (ACBV55_13305).
3. N2-Succinyl-L-ornithine => N-Succinyl-L-glutamate 5-semialdehyde. N2-Succinyl-L-ornithine + 2-Oxoglutarate <=> N-Succinyl-L-glutamate 5-semialdehyde + L-Glutamate (R04217, EC 2.6.1.81). Catalysed by succinylornithine aminotransferase: ACBV55_13320.
4. N-Succinyl-L-glutamate 5-semialdehyde => N-Succinyl-L-glutamate. N-Succinyl-L-glutamate 5-semialdehyde + NAD+ + H2O <=> N-Succinyl-L-glutamate + NADH + H+ (R05049, EC 1.2.1.71). Catalysed by succinylglutamic semialdehyde dehydrogenase: astD (ACBV55_13310).
5. N-Succinyl-L-glutamate => L-Glutamate. N-Succinyl-L-glutamate + H2O <=> L-Glutamate + Succinate (R00411, EC 3.5.1.96). Catalysed by succinylglutamate desuccinylase: astE (ACBV55_13300).

[Polyamine biosynthesis, arginine => agmatine => putrescine => spermidine (module M00133, complete in this genome)]
1. L-Arginine => Agmatine. L-Arginine <=> Agmatine + CO2 (R00566, EC 4.1.1.19). Catalysed by arginine decarboxylase: speA (ACBV55_18955).
2. Agmatine => Putrescine. Agmatine + H2O <=> Putrescine + Urea (R01157, EC 3.5.3.11). Catalysed by agmatinase: speB (ACBV55_18950).
3. New starting compound: S-Adenosyl-L-methionine => S-Adenosylmethioninamine. S-Adenosyl-L-methionine + H+ <=> S-Adenosylmethioninamine + CO2 (R00178, EC 4.1.1.50). Catalysed by S-adenosylmethionine decarboxylase: speD (ACBV55_03600).
4. S-Adenosylmethioninamine + Putrescine => Spermidine. S-Adenosylmethioninamine + Putrescine <=> 5'-Methylthioadenosine + Spermidine (R01920, EC 2.5.1.16). Catalysed by spermidine synthase: speE (ACBV55_03605).

[Proline biosynthesis, glutamate => proline (module M00015, complete in this genome)]
1. L-Glutamate => L-Glutamyl 5-phosphate. ATP + L-Glutamate <=> ADP + L-Glutamyl 5-phosphate (R00239, EC 2.7.2.11). Catalysed by glutamate 5-kinase: proB (ACBV55_04220).
2. L-Glutamyl 5-phosphate => L-Glutamate 5-semialdehyde. L-Glutamate 5-semialdehyde + Orthophosphate + NADP+ <=> L-Glutamyl 5-phosphate + NADPH + H+ (R03313, EC 1.2.1.41). Catalysed by glutamate-5-semialdehyde dehydrogenase: proA (ACBV55_04225).
3. L-Glutamate 5-semialdehyde <=> (S)-1-Pyrroline-5-carboxylate. L-Glutamate 5-semialdehyde <=> (S)-1-Pyrroline-5-carboxylate + H2O (R03314). Non-enzymatic.
4. (S)-1-Pyrroline-5-carboxylate <=> L-Proline. L-Proline + NADP+ <=> (S)-1-Pyrroline-5-carboxylate + NADPH + H+ (R01251, EC 1.5.1.2). Catalysed by pyrroline-5-carboxylate reductase: proC (ACBV55_04830).

[Proline degradation, proline => glutamate (module M00970, complete in this genome)]
1. L-Proline => (S)-1-Pyrroline-5-carboxylate. L-Proline + Quinone <=> (S)-1-Pyrroline-5-carboxylate + Hydroquinone (R01253, EC 1.5.5.2). Catalysed by RHH-type transcriptional regulator, proline utilization regulon repressor / proline dehydrogenase / delta 1-pyrroline-5-carboxylate dehydrogenase: putA (ACBV55_07625).
2. (S)-1-Pyrroline-5-carboxylate <=> L-Glutamate 5-semialdehyde. L-Glutamate 5-semialdehyde <=> (S)-1-Pyrroline-5-carboxylate + H2O (R03314). Non-enzymatic.
3. L-Glutamate 5-semialdehyde => L-Glutamate. L-Glutamate 5-semialdehyde + NADP+ + H2O <=> L-Glutamate + NADPH + H+ (R13148, EC 1.2.1.88). Catalysed by RHH-type transcriptional regulator, proline utilization regulon repressor / proline dehydrogenase / delta 1-pyrroline-5-carboxylate dehydrogenase: putA.

[Further reactions]
  N4-Acetylaminobutanal => 4-Acetamidobutanoate. N4-Acetylaminobutanal + NAD+ + H2O <=> 4-Acetamidobutanoate + NADH + H+ (R05050, EC 1.2.1.3). Catalysed by aldehyde dehydrogenase (NAD+): ACBV55_01775.
  (S)-1-Pyrroline-5-carboxylate <=> L-Proline. L-Proline + NAD+ <=> (S)-1-Pyrroline-5-carboxylate + NADH + H+ (R01248, EC 1.5.1.2). Catalysed by pyrroline-5-carboxylate reductase: proC.
  L-Ornithine => Putrescine. L-Ornithine <=> Putrescine + CO2 (R00670, EC 4.1.1.17). Catalysed by ornithine decarboxylase: ACBV55_19495.
  4-Guanidinobutanamide => 4-Guanidinobutanoate. 4-Guanidinobutanamide + H2O <=> 4-Guanidinobutanoate + Ammonia (R03180, EC 3.5.1.4). Catalysed by amidase: ACBV55_05765.
  4-Aminobutyraldehyde => 4-Aminobutanoate. 4-Aminobutyraldehyde + NADP+ + H2O <=> 4-Aminobutanoate + NADPH + H+ (R01986, EC 1.2.1.3). Catalysed by aldehyde dehydrogenase (NAD+): ACBV55_01775.
  4-Aminobutyraldehyde => 4-Aminobutanoate. 4-Aminobutyraldehyde + NAD+ + H2O <=> 4-Aminobutanoate + NADH + H+ (R02549, EC 1.2.1.19, 1.2.1.3). Catalysed by aldehyde dehydrogenase (NAD+): ACBV55_01775; aminobutyraldehyde dehydrogenase: patD (ACBV55_10660).
  Putrescine => N-Acetylputrescine. Acetyl-CoA + Putrescine <=> CoA + N-Acetylputrescine (R01154, EC 2.3.1.57). Catalysed by diamine N-acetyltransferase: speG (ACBV55_11640).
  Putrescine => 4-Aminobutyraldehyde. Putrescine + 2-Oxoglutarate <=> 4-Aminobutyraldehyde + L-Glutamate (R01155, EC 2.6.1.82). Catalysed by putrescine aminotransferase: ygjG (ACBV55_19755).
  L-Glutamate 5-semialdehyde => L-Glutamate. L-Glutamate 5-semialdehyde + NAD+ + H2O <=> L-Glutamate + NADH + H+ (R00245, EC 1.2.1.88). Catalysed by RHH-type transcriptional regulator, proline utilization regulon repressor / proline dehydrogenase / delta 1-pyrroline-5-carboxylate dehydrogenase: putA.
  (S)-1-Pyrroline-5-carboxylate => L-Glutamate. (S)-1-Pyrroline-5-carboxylate + NAD+ + 2 H2O <=> L-Glutamate + NADH + H+ (R00707, EC 1.2.1.88). Catalysed by RHH-type transcriptional regulator, proline utilization regulon repressor / proline dehydrogenase / delta 1-pyrroline-5-carboxylate dehydrogenase: putA.
  L-1-Pyrroline-3-hydroxy-5-carboxylate => Hydroxyproline. Hydroxyproline + NAD+ <=> L-1-Pyrroline-3-hydroxy-5-carboxylate + NADH + H+ (R03291, EC 1.5.1.2). Catalysed by pyrroline-5-carboxylate reductase: proC.
  L-1-Pyrroline-3-hydroxy-5-carboxylate => Hydroxyproline. Hydroxyproline + NADP+ <=> L-1-Pyrroline-3-hydroxy-5-carboxylate + NADPH + H+ (R03293, EC 1.5.1.2). Catalysed by pyrroline-5-carboxylate reductase: proC.
  L-4-Hydroxyglutamate semialdehyde => L-erythro-4-Hydroxyglutamate. L-erythro-4-Hydroxyglutamate + NADH + H+ <=> L-4-Hydroxyglutamate semialdehyde + NAD+ + H2O (R05051, EC 1.2.1.88). Catalysed by RHH-type transcriptional regulator, proline utilization regulon repressor / proline dehydrogenase / delta 1-pyrroline-5-carboxylate dehydrogenase: putA.
  L-erythro-4-Hydroxyglutamate => (4R)-4-Hydroxy-2-oxoglutarate. L-erythro-4-Hydroxyglutamate + 2-Oxoglutarate <=> (4R)-4-Hydroxy-2-oxoglutarate + L-Glutamate (R05052, EC 2.6.1.1). Catalysed by aspartate aminotransferase: ACBV55_07330.
  L-1-Pyrroline-3-hydroxy-5-carboxylate => L-erythro-4-Hydroxyglutamate. L-1-Pyrroline-3-hydroxy-5-carboxylate + NAD+ + 2 H2O <=> L-erythro-4-Hydroxyglutamate + NADH + H+ (R04444, EC 1.2.1.88). Catalysed by RHH-type transcriptional regulator, proline utilization regulon repressor / proline dehydrogenase / delta 1-pyrroline-5-carboxylate dehydrogenase: putA.
  L-1-Pyrroline-3-hydroxy-5-carboxylate => L-erythro-4-Hydroxyglutamate. L-1-Pyrroline-3-hydroxy-5-carboxylate + NADP+ + 2 H2O <=> L-erythro-4-Hydroxyglutamate + NADPH + H+ (R04445, EC 1.2.1.88). Catalysed by RHH-type transcriptional regulator, proline utilization regulon repressor / proline dehydrogenase / delta 1-pyrroline-5-carboxylate dehydrogenase: putA.

[Modules complete in this genome]
  Polyamine biosynthesis, arginine => agmatine => putrescine => spermidine (M00133)
  GABA biosynthesis, prokaryotes, putrescine => GABA (M00136)
  Proline biosynthesis, glutamate => proline (M00015)
  Arginine succinyltransferase pathway, arginine => glutamate (M00879)
  Proline degradation, proline => glutamate (M00970)
